A KEGG organism pathway
Organism: Bradyrhizobium lupini (Prokaryotes > Bacteria > Alphaproteobacteria > Bradyrhizobium)
Projected from a reference pathway through KEGG orthologs, so not all of it need apply to this organism.
Only part of this genome's gene assignments is listed here.

[Reactions]
- 1-Hydroxymethylnaphthalene => 1-Naphthaldehyde. 1-Hydroxymethylnaphthalene + NAD+ <=> 1-Naphthaldehyde + NADH + H+ (R06917, EC 1.1.1.1). Catalysed by S-(hydroxymethyl)glutathione dehydrogenase / alcohol dehydrogenase: AB3L03_14425.
- (2-Naphthyl)methanol => 2-Naphthaldehyde. (2-Naphthyl)methanol + NAD+ <=> 2-Naphthaldehyde + NADH + H+ (R06927, EC 1.1.1.1). Catalysed by S-(hydroxymethyl)glutathione dehydrogenase / alcohol dehydrogenase: AB3L03_14425.

Name of this pathway: Naphthalene degradation - Bradyrhizobium lupini
KEGG pathway blup00626
Class: Metabolism > Xenobiotics biodegradation and metabolism
